A KEGG organism pathway
Organism: Histoplasma mississippiense (Eukaryotes > Fungi > Ascomycetes > Eurotiomycetes)
Genes are placed on KEGG's reference pathway by orthology. The organism may not use every step.

[Reactions]
* D-erythro-3-Methylmalate <=> 2-Oxobutanoate. 2-Oxobutanoate + CO2 + NADH + H+ <=> D-erythro-3-Methylmalate + NAD+ (R00994, EC 1.1.1.85). Catalysed by 3-isopropylmalate dehydrogenase: HCAG_02260, HCAG_07634.
* Pyruvate => (S)-2-Acetolactate. (S)-2-Acetolactate + CO2 <=> 2 Pyruvate (R00226, EC 2.2.1.6). Catalysed by acetolactate synthase I/II/III large subunit: HCAG_00104; acetolactate synthase I/III small subunit: HCAG_05584.
* (3S)-Citramalyl-CoA <=> Pyruvate. (3S)-Citramalyl-CoA <=> Acetyl-CoA + Pyruvate (R00237, EC 4.1.3.25). Catalysed by (S)-citramalyl-CoA lyase: HCAG_03333.

This pathway is C5-Branched dibasic acid metabolism - Histoplasma mississippiense.
KEGG pathway aje00660
Class: Metabolism > Carbohydrate metabolism
